# Protein homeostasis > ubiquitin-proteasome system > membrane-associated protein degradation > inner nuclear membrane-associated protein degradation (INMAD)

Organism: Solanum tuberosum
Source: MapMan bin assignment (PLAZA 5.0)

Protein homeostasis > ubiquitin-proteasome system > membrane-associated protein degradation > inner nuclear membrane-associated protein degradation (INMAD) > substrate-to-CDC48 bridging factor (PUX3/4/5) (2):
- LOC102603772 (plant UBX domain-containing protein 4-like)
- LOC102583198 (plant UBX domain-containing protein 4)

Identifier: 19.2.4.5
Parent bin: Protein homeostasis > ubiquitin-proteasome system > membrane-associated protein degradation
Child terms with annotated genes: Protein homeostasis > ubiquitin-proteasome system > membrane-associated protein degradation > inner nuclear membrane-associated protein degradation (INMAD) > substrate-to-CDC48 bridging factor (PUX3/4/5) (2)
